MapMan bin: Coenzyme metabolism > chlorophyll metabolism > chlorophyll biosynthesis > Mg-protoporphyrin IX O-methyltransferase (CHLM)
Species: Ananas comosus
Database: MapMan bin assignment (PLAZA 5.0)
Identifier: 7.13.1.2
Parent bin: Coenzyme metabolism > chlorophyll metabolism > chlorophyll biosynthesis

Genes assigned to this bin (1):
- Aco028116
